# hereditary spastic paraplegia 79A

Organism: Mus musculus
Source: Rat Genome Database disease ontology annotations
Evidence codes: ISO sequence orthology

A hereditary spastic paraplegia characterized by slowly progressive cerebellar or sensory ataxia and spasticity of the lower limbs that has material basis in heterozygous mutation in the UCHL1 gene on chromosome 4p13.

Genes annotated directly (1):
- Uchl1 (ubiquitin carboxy-terminal hydrolase L1): ISO from OMIM; ISO from ClinVar PMID:25741868

Identifier: DOID:0070455
Synonyms: autosomal dominant spastic paraplegia 79A; autosomal dominant spastic paraplegia 79A, with ataxia; SPG79A
Parent terms: is a autosomal dominant disease; is a hereditary spastic paraplegia
